One subsystem of AGORA2 Trabulsiella guamensis ATCC 49490, a genome-scale metabolic model of Trabulsiella guamensis ATCC 49490, version 2.01: 7 reactions and 8 genes.

reaction | equation | compartment | EC | gene rule | PMID
2-Dehydro-3-deoxy-L-arabinonate hydro-lyase | 2-Dehydro-3-deoxy-L-pentonate => 2,5-Dioxopentanoate + H2O | cytosol | 4.2.1.43 | g.244739.CDS.4017 | -
L-ascorbate 6-phosphate lactonase | L-ascorbate-6-phosphate + H2O => 3-keto-L-gulonate-6-phosphate + H+ | cytosol | 3.1.1.- | g.244739.CDS.2198 | -
galactarate dehydratase | D-Galactarate => 5-Dehydro-4-deoxy-D-glucarate + H2O | cytosol | 4.2.1.42 | g.244739.CDS.948 or (g.244739.CDS.3052 or g.244739.CDS.4469) | -
5-dehydro-4-deoxyglucarate aldolase | 5-Dehydro-4-deoxy-D-glucarate => 2-Hydroxy-3-oxopropanoate + Pyruvate | cytosol | 4.1.2.20 | g.244739.CDS.1708 | -
2-dehydro-3-deoxyglucarate aldolase (EC 4.1.2.20) | 2-Hydroxy-3-oxopropanoate + Pyruvate <=> 2-Dehydro-3-deoxy-D-glucarate | cytosol | 4.1.2.20 | g.244739.CDS.1708 | -
glucarate dehydratase | D-glucarate(2-) => 5-Dehydro-4-deoxy-D-glucarate + H2O | cytosol | 4.2.1.40 | g.244739.CDS.2144 or g.244739.CDS.2310 | -
D-glucarate hydro-lyase | D-glucarate(2-) => 2-Dehydro-3-deoxy-D-glucarate + H2O | cytosol | 4.2.1.40 | g.244739.CDS.2310 or g.244739.CDS.2144 | -

Subsystem: Ascorbate and aldarate metabolism